Clusters of the STRING functional association network
Organism: Neurospora crassa OR74A

Oligosaccharide-lipid intermediate biosynthetic process: NCU10762, NCU03344, NCU04454, alg-8, dpm, NCU07261, NCU06386, NCU07472, NCU03317, alg-11, alg-2, alg-3, 17E5.220, NCU05544, ALG13
Oligosaccharide-lipid intermediate biosynthetic process: NCU10762, NCU04454, alg-8, dpm, NCU06386, NCU07472, NCU03317, alg-3, 17E5.220, NCU05544
Glycosyl transferase, ALG6/ALG8, and GPI mannosyltransferase: NCU04454, alg-8, NCU07472, NCU03317, alg-3
Glycosyl transferase family 2, and PAP2 superfamily: NCU10762, dpm, NCU06386, 17E5.220, NCU05544
N-acetylglucosaminyldiphosphodolichol N-acetylglucosaminyltransferase activity, and Glycosyl transferase, family 1: NCU03344, NCU07261, alg-11, alg-2, ALG13
Oligosaccharyltransferase complex: ti, NCU11248, NCU09216, NCU03995, NCU02541, NCU00669
Glycosylphosphatidylinositol (GPI)-anchor biosynthesis, and PGAP5/Cdc1/Ted1: NCU11399, NCU01783, fr, NCU00067, NCU00193, com, NCU04029, gpig-1, NCU09510, NCU05960, NCU08992, NCU06033, NCU02368, gim-1, NCU05895, gpit-1, NCU07260, NCU07259, bst-1, mcd-4, NCU06215, NCU02137, gpit-2, NCU08609, NCU08363, gpi-11, NCU02255, NCU16367
Glycosylphosphatidylinositol (GPI)-anchor biosynthesis: NCU01783, NCU00067, NCU00193, com, NCU04029, gpig-1, NCU09510, NCU05960, NCU06033, NCU02368, gim-1, gpit-1, NCU07260, NCU07259, bst-1, mcd-4, NCU06215, NCU02137, gpit-2, gpi-11, NCU02255, NCU16367
Synthesis of glycosylphosphatidylinositol (GPI): NCU01783, NCU00067, NCU00193, NCU04029, gpig-1, NCU09510, NCU05960, gim-1, mcd-4, NCU02137, NCU02255, NCU16367
Phosphatidylinositol N-acetylglucosaminyltransferase activity, and Dolichol-phosphate-mannose synthase complex: NCU00067, gpig-1, NCU02137, NCU02255, NCU16367
Caspase complex: NCU06033, NCU02368, gpit-1, NCU07259, gpit-2
Pepsin-like domain, and Cupin 2, conserved barrel: NCU01818, NCU06007, NCU09350, NCU07967, NCU09728
Mannosidase activity, and Golgi cis cisterna: NCU01750, NCU08939, gh76-7, NCU04264, gh47-3, NCU01036, NCU06762, gh76-1, gh76-5, NCU04526, NCU00086, NCU09904, NCU04887, gh47-8, NCU08232, NCU08231, NCU08230, gh76-6, gh76-3, gh47-4, NCU05785, NCU04701, NCU07005, NCU07338, gh76-4, NCU08024, NCU03055, NCU02635, gh47-2, gh47-1, och-1, NCU09042
Various types of N-glycan biosynthesis, and alpha-1,6-mannosyltransferase activity: NCU01750, NCU08939, gh47-3, NCU06762, NCU04526, NCU09904, NCU04887, gh47-8, NCU08232, NCU08231, NCU08230, gh47-4, NCU07338, NCU08024, NCU03055, NCU02635, gh47-2, gh47-1, och-1, NCU09042
Golgi cis cisterna, and Galactosyl transferase GMA12/MNN10 family: NCU01750, NCU08939, NCU06762, NCU04887, NCU08232, NCU08231, NCU08230, NCU07338, NCU08024, NCU03055, NCU02635
Anp1, and Galactosyl transferase GMA12/MNN10 family: NCU06762, NCU04887, NCU08024, NCU03055, NCU02635
Mannosyl-oligosaccharide mannosidase activity: gh47-8, gh47-4, gh47-2, gh47-1, och-1
Glycosyl hydrolase family 76 , and Cleavage furrow: gh76-7, NCU04264, NCU01036, gh76-1, gh76-5, NCU00086, gh76-6, gh76-3, NCU05785, NCU04701, NCU07005, gh76-4
Glycosyl hydrolase family 76: NCU04264, gh76-1, gh76-5, gh76-6, NCU07005
Organellar ribosome: NCU01800, NCU03394, NCU03926, NCU03638, NCU01007, NCU06786, NCU01650, mrp-10, NCU07560, NCU07549, NCU05890, NCU07057, NCU04806, mrp-9, mrpl-4, NCU08329, NCU08299, NCU08120, NCU00564, NCU03230, NCU12023, NCU16833
Mixed, incl. Glycosyl transferase, family 15, and Endoplasmic reticulum vesicle transporter: NCU01388, NCU04293, NCU04346, NCU00005, NCU06447, NCU04037, NCU06091, NCU06541, NCU05680, NCU08607, NCU00778, NCU00497
Endoplasmic reticulum vesicle transporter, and Anion channel activity: NCU04293, NCU04346, NCU00005, NCU06447, NCU08607, NCU00778
Organellar small ribosomal subunit: NCU01800, NCU03394, NCU03926, NCU01007, NCU01650, mrp-10, NCU04806, mrp-9, NCU08120, NCU00564, NCU03230, NCU12023
Glycosyl transferase, family 15: NCU01388, NCU04037, NCU06091, NCU06541, NCU05680
Organellar small ribosomal subunit: NCU03926, NCU01007, mrp-9, NCU08120, NCU03230, NCU12023
Mixed, incl. Chitin biosynthetic process, and Glycosyl hydrolases family 16: chs-1, chs-3, chs-2, chs-4, NCU01648, NCU04645, NCU04168, NCU04167, NCU01138, NCU01302, chs-5, swf-1, NCU00064, NCU00061, vac8, NCU04511, NCU04487, NCU06504, NCU04431, NCU05915, NCU05914, NCU05917, NCU05916, NCU09508, NCU09875, NCU09663, NCU09647, NCU08226, ptr-1, NCU09582, NCU07134, ptr-3, NCU09672, NCU04223, chs-6, NCU07884, NCU05726, csc-1, NCU05686, NCU08412, NCU00912, NCU00911, ptr-4, NCU09332, NCU01935, NCU03140, NCU07435, NCU09267, NCU02592, NCU08072, NCU03240, B2J23.070, NCU01924, NCU05183, NCU01912, NCU09322
Mixed, incl. Chitin biosynthetic process, and DHHC palmitoyltransferase: chs-1, chs-3, chs-2, chs-4, NCU01138, NCU01302, chs-5, swf-1, NCU00064, vac8, NCU04511, NCU09508, NCU09663, ptr-1, NCU09582, ptr-3, chs-6, NCU05726, csc-1, NCU05686, NCU08412, ptr-4, NCU01935, NCU03140, NCU07435, NCU09267, NCU02592, NCU08072, B2J23.070, NCU01924, NCU09322
Mixed, incl. Chitin biosynthetic process, and Exomer complex: chs-1, chs-3, chs-2, chs-4, NCU01138, chs-5, NCU00064, NCU04511, NCU09508, NCU09663, NCU09582, chs-6, csc-1, NCU05686, NCU08412, NCU03140, NCU07435, NCU09267, NCU02592, NCU08072, NCU09322
Chitin biosynthetic process, and Exomer complex: chs-3, chs-2, chs-4, chs-5, NCU00064, NCU04511, NCU09508, NCU09582, chs-6, csc-1, NCU07435, NCU09322
Chitin biosynthetic process: chs-3, chs-4, NCU00064, chs-6, csc-1, NCU09322
Mixed, incl. Galactose oxidase-like, Early set domain, and Beta-mannosidase activity: NCU01138, NCU09663, NCU05686, NCU08412, NCU09267, NCU02592, NCU08072
DHHC palmitoyltransferase, and Armadillo/beta-catenin-like repeats: NCU01302, swf-1, vac8, ptr-1, ptr-3, NCU05726, ptr-4, NCU01935, B2J23.070, NCU01924
DHHC palmitoyltransferase: swf-1, vac8, ptr-1, ptr-3, ptr-4
Mixed, incl. Glycosyl hydrolases family 16, and Glycosyltransferase 2-like: NCU01648, NCU04645, NCU04168, NCU04167, NCU00061, NCU04487, NCU06504, NCU04431, NCU05915, NCU05914, NCU05917, NCU05916, NCU09875, NCU09647, NCU08226, NCU07134, NCU09672, NCU04223, NCU07884, NCU00912, NCU00911, NCU09332, NCU03240, NCU05183, NCU01912
Mixed, incl. Glycosyl hydrolases family 16, and Glycosyltransferase 2-like: NCU01648, NCU04168, NCU04167, NCU00061, NCU06504, NCU04431, NCU09875, NCU09647, NCU08226, NCU07134, NCU09672, NCU04223, NCU07884, NCU00912, NCU00911, NCU09332, NCU03240, NCU01912
Glycosyl hydrolases family 16, and Glycosyltransferase 2-like: NCU04168, NCU04167, NCU00061, NCU06504, NCU04431, NCU09875, NCU08226, NCU07134, NCU09672, NCU04223, NCU00912, NCU00911, NCU03240
Glycosyltransferase 2-like: NCU04167, NCU09875, NCU08226, NCU04223, NCU03240
Glycosyl hydrolases family 16: NCU04168, NCU00061, NCU06504, NCU04431, NCU07134, NCU09672
Mixed, incl. Mannosyltransferase 1, CMT1, and Mitochondrial biogenesis AIM24: NCU04645, NCU04487, NCU05915, NCU05914, NCU05917, NCU05916
Cellular amino acid biosynthetic process: trp-2, NCU08771, trp-1, his-3, trp-3, leu-1, aro-8, aro-2, NCU03425, ilv-4, his-6, NCU04579, NCU06714, NCU04292, thr-4, NCU03761, NCU04118, rad16, NCU03607, NCU01210, NCU01439, ser-7, his-7, trp-4, leu-2, NCU03935, NCU09703, NCU08151, NCU04718, NCU07115, ilv-6, aro-6, NCU07725, NCU06360, NCU06349, NCU06974, NCU05683, aro-7, his-2, hom-1, leu-4, NCU02004, NCU00792, aro-1, 65E11.030, NCU00468, NCU00409, NCU02450, NCU06320, NCU07982, NCU09116
